Pyrimidine catabolism in Roseburia inulinivorans ERR1022293
Subsystem of AGORA2 Roseburia inulinivorans ERR1022293, a genome-scale metabolic model of Roseburia inulinivorans ERR1022293, version 2.01. It holds 11 reactions and 10 genes.

1. DCMP Deaminase (DCMPDA), EC 3.5.4.12
   dCMP + Water + proton <=> dUMP + Ammonium  (cytosol)
   Genes: ERR1022293.contigs.RAST.CDS.3395

2. 5-Nucleotidase (dUMP) (NTD1), EC 3.1.3.5, 3.1.3.89
   dUMP + Water => Deoxyuridine + hydrogenphosphate  (cytosol)
   Genes: ERR1022293.contigs.RAST.CDS.2907 or ERR1022293.contigs.RAST.CDS.110

3. DUTP Diphosphatase (DUTPDP), EC 3.6.1.-, 3.6.1.23, 3.6.1.9
   dUTP + Water => dUMP + proton + Diphosphate  (cytosol)
   Genes: ERR1022293.contigs.RAST.CDS.163 or ERR1022293.contigs.RAST.CDS.1782

4. 5-Nucleotidase (dCMP) (NTD3), EC 3.1.3.5, 3.1.3.89
   dCMP + Water => Deoxycytidine + hydrogenphosphate  (cytosol)
   Genes: ERR1022293.contigs.RAST.CDS.2907

5. Deoxycytidine Deaminase (DCYTD), EC 3.5.4.5
   Deoxycytidine + Water + proton => Deoxyuridine + Ammonium  (cytosol)
   Genes: ERR1022293.contigs.RAST.CDS.2250

6. 5-Nucleotidase (CMP) (NTD4), EC 3.1.3.5, 3.1.3.91
   CMP + Water => Cytidine + hydrogenphosphate  (cytosol)
   Genes: ERR1022293.contigs.RAST.CDS.2907

7. Cytidine Deaminase (CYTD), EC 3.5.4.5
   Cytidine + Water + proton => Ammonium + Uridine  (cytosol)
   Genes: ERR1022293.contigs.RAST.CDS.2250

8. Pyrimidine-Nucleoside Phosphorylase (Uracil) (PYNP2r), EC 2.4.2.2, 2.4.2.3
   hydrogenphosphate + Uridine <=> alpha-D-Ribose 1-phosphate + uracil  (cytosol)
   Genes: ERR1022293.contigs.RAST.CDS.2280 or ERR1022293.contigs.RAST.CDS.640

9. 5-Nucleotidase (dTMP) (NTD5), EC 3.1.3.35, 3.1.3.5, 3.1.3.89
   dTMP + Water => hydrogenphosphate + Thymidine  (cytosol)
   Genes: ERR1022293.contigs.RAST.CDS.2907

10. P1,P4-Bis(5-nucleosyl)-tetraphosphate nucleotidohydrolase (UP4GH), EC 3.6.1.17
   Water + P1,P4-Bis(5-uridyl) tetraphosphate; UppppU <=> 2 proton + UMP + UTP  (cytosol)
   Genes: ERR1022293.contigs.RAST.CDS.2719 or ERR1022293.contigs.RAST.CDS.3345

11. 5-Nucleotidase (UMP) (NTD2), EC 3.1.3.5
   Water + UMP => hydrogenphosphate + Uridine  (cytosol)
   Genes: ERR1022293.contigs.RAST.CDS.2907